AGORA2 Enterorhabdus caecimuris B7, a genome-scale metabolic model of Enterorhabdus caecimuris B7: subsystems with one or two reactions

Aminobenzoate degradation
1. 4-Nitrophenyl phosphate phosphohydrolase (4NTPPH2), EC 3.1.3.1, 3.1.3.2, 3.1.3.41
   4-nitrophenyl phosphate(2-) + H2O => H+ + phosphate + 4-Hydroxynitrobenzene, p-Nitrophenol  (cytosol)
   Genes: C811_RS12765
2. Acylamide aminohydrolase (BZAMAH), EC 3.5.1.4
   Benzamide + H2O => benzoate + Ammonium  (cytosol)
   Genes: C811_RS06065

Pentose and glucuronate interconversions
1. L-arabinitol:NADP oxidoreductase (ABTOXy), EC 1.1.1.21
   L-arabinitol + NADP+ <=> L-arabinose + H+ + NADPH  (cytosol)
   Genes: C811_RS09700
2. Rhamnulokinase (RMK2), EC 2.7.1.5
   ATP + L-xylulose <=> ADP + H+ + L-Xylulose 1-phosphate  (cytosol)
   Genes: C811_RS10990

Fatty acid oxidation
1. Acetyl Coenzyme A Acp Transacylase (ACOATA), EC 2.3.1.38
   acyl carrier protein + Acetyl-CoA <=> Acetyl-ACP + CoA  (cytosol)
   Genes: fabF [C811_RS15195] and C811_RS15175
2. Malonyl Coenzyme A-Acp Transacylase (MCOATA), EC 2.3.1.85
   acyl carrier protein + Malonyl-CoA <=> CoA + Malonyl-[acyl-carrier protein]  (cytosol)
   Genes: C811_RS15185

Drug metabolism
1. Glycerone Phosphate Phosphohydrolase (Fostamatinib) (ALKP_R788e)
   O2 [extracellular space] + R788 (Fostamatinib) [extracellular space] => CO2 [extracellular space] + H+ [cytosol] + phosphate [cytosol] + R406 [extracellular space]
   Genes: 1235794.3.1865.peg

Beta-alanine metabolism
1. Aspartate 1-Decarboxylase (ASP1DC), EC 4.1.1.11, 4.1.1.15
   L-aspartate + H+ => beta-alanine + CO2  (cytosol)
   Genes: panD [C811_RS05640]

Biotin metabolism
1. biotin-carboxyl-carrier-protein:carbon-dioxide ligase (ADP-forming) (BTNCLi)
   Holocarboxylase (biotin covalent bound to Lys residue of apoC) + ATP + Bicarbonate => ADP + Carboxybiotin-carboxyl-carrier protein + H+ + phosphate  (cytosol)
   Genes: unknown gene and accC [C811_RS04725] and C811_RS16055 and unknown gene

Butanoate metabolism
1. Butyrate kinase, reversible (BUTKr), EC 2.7.2.7
   ATP + Butyrate <=> ADP + Butanoyl phosphate  (cytosol)
   Genes: C811_RS12670

Heme synthesis
1. Coproporphyrinogen Oxidase (O2 Required) (CPPPGO), EC 1.3.3.3
   Coproporphyrinogen III + 2 H+ + O2 => 2 CO2 + 2 H2O + Protoporphyrinogen IX  (cytosol)
   Genes: hemW [C811_RS07190]
2. Ferrochelatase, Cytosol (FCLTc)
   Fe2+ + Protoporphyrin => 2 H+ + Protoheme  (cytosol)
   Genes: hemH [C811_RS06600]

Others
1. NG,NG-Dimethyl-L-arginine dimethylamidohydrolase (DMLARGAH), EC 3.5.3.18
   NG,NG-Dimethyl-L-arginine + H2O <=> L-citrulline + Dimethylamine  (cytosol)
   Genes: C811_RS06290
2. Malonate decarboxylase (MALDC), EC 4.1.1.89
   Malonate + H+ => Acetate + CO2  (cytosol)
   Genes: mdcE [C811_RS14090] and mdcA [C811_RS14075] and C811_RS14085 and unknown genes and mdcC [C811_RS14080] and unknown gene

Nucleotide sugar metabolism
1. Glucose-1-Phosphate Thymidylyltransferase (G1PTT), EC 2.7.7.24
   dTTP + D-Glucose 1-phosphate + H+ => dTDP-glucose(2-) + Diphosphate  (cytosol)
   Genes: rfbA [C811_RS04970]
2. DTDPglucose 4, 6-Dehydratase (TDPGDH), EC 4.2.1.46
   dTDP-glucose(2-) => dTDP-4-dehydro-6-deoxy-alpha-D-glucose(2-) + H2O  (cytosol)
   Genes: C811_RS04960 or rfbB [C811_RS04975]

tRNA Charging
1. glutamyl-tRNA reductase (GLUTRR), EC 1.2.1.70
   L-Glutamyl-tRNA(Glu) + H+ + NADPH => L-Glutamate 1-semialdehyde + NADP+ + tRNA (Glu)  (cytosol)
   Genes: C811_RS05230
2. Glutamyl-tRNA synthetase (GLUTRS), EC 6.1.1.17
   ATP + L-glutamate + tRNA (Glu) => AMP + L-Glutamyl-tRNA(Glu) + Diphosphate  (cytosol)
   Genes: gltX [C811_RS15735]

Tetrahydrobiopterin metabolism
1. GTP Cyclohydrolase I (GTPCI), EC 3.5.4.16
   GTP + H2O => 7,8-dihydroneopterin 3-triphosphate(4-) + Formate + H+  (cytosol)
   Genes: folE [C811_RS11895]

Miscellaneous
1. Carboxylic Acid Dissociation (H2CO3D), EC 4.2.1.1
   CO2 + H2O <=> H+ + Bicarbonate  (cytosol)
   Genes: C811_RS15420

Oxidative phosphorylation
1. Inorganic Diphosphatase (PPA), EC 3.6.1.1
   H2O + Diphosphate => H+ + 2 phosphate  (cytosol)
   Genes: C811_RS08985

Lipopolysaccharide biosynthesis
1. dTDP-4-dehydrorhamnose reductase, reversible (TDPDRRr), EC 1.1.1.133
   dTDP-4-dehydro-6-deoxy-L-mannose(2-) + H+ + NADPH <=> dTDP-L-rhamnose + NADP+  (cytosol)
   Genes: C811_RS15210

ROS detoxification
1. hydrogen peroxide reductase (thioredoxin) (THIORDXi), EC 1.11.1.7
   Hydrogen peroxide + Reduced thioredoxin => 2 H2O + Oxidized thioredoxin  (cytosol)
   Genes: trxA [C811_RS07495] or C811_RS12070

Sulfur metabolism
1. Thioredoxin reductase (EC 1.8.1.9) (TRDRr)
   H+ + NADPH + Oxidized thioredoxin <=> NADP+ + Reduced thioredoxin  (cytosol)
   Genes: trxB [C811_RS07490]